Threonine biosynthesis in Rhodobaca barguzinensis alga05

Genome GCF_001870665.2 (Alphaproteobacteria); 1 of 3 orthologous groups present.

- ThrC, Threonine synthase (COG0498; EC 4.2.3.1): BG454_RS14045 (WP_071481284.1, 462 aa)
  O-phospho-L-homoserine + H2O = L-threonine + phosphate
Not found in this genome: ThrB (COG0083), SrkA (COG2334)
